Acetyl-CoA biosynthesis in Haloplasma contractile SSD-17B

Class: Metabolic intermediate biosynthesis. Proteins placed by automatic annotation (unreviewed entries).

Sub-pathway: acetyl-CoA from acetate
Step 1 of 2: acetate kinase (EC 2.7.2.1). Genes: ackA (HLPCO_002985, F7PWI2), ackA (HLPCO_002048, U2FKR4)
  acetate + ATP = acetyl phosphate + ADP [RHEA:11352]
